A KEGG organism pathway
Organism: Serratia marcescens WW4 (Prokaryotes > Bacteria > Enterobacteria > Serratia)
Projected from a reference pathway through KEGG orthologs, so not all of it need apply to this organism.

Reaction sequence 1 (genes listed for only part of it)
(1) L-Methionine => S-Adenosyl-L-methionine. Orthophosphate + Diphosphate + S-Adenosyl-L-methionine <=> ATP + L-Methionine + H2O (R00177, EC 2.5.1.6). Catalysed by S-adenosylmethionine synthetase: metK (SMWW4_v1c40840).
(2) S-Adenosyl-L-methionine => S-Adenosylmethioninamine. S-Adenosyl-L-methionine + H+ <=> S-Adenosylmethioninamine + CO2 (R00178, EC 4.1.1.50). Catalysed by S-adenosylmethionine decarboxylase: speD (SMWW4_v1c41110).
(3) S-Adenosylmethioninamine => 5'-Methylthioadenosine. S-Adenosylmethioninamine + Putrescine <=> 5'-Methylthioadenosine + Spermidine (R01920, EC 2.5.1.16). Catalysed by spermidine synthase: speE (SMWW4_v1c41100).
(4) 5'-Methylthioadenosine => 5-Methylthio-D-ribose. 5'-Methylthioadenosine + H2O <=> Adenine + 5-Methylthio-D-ribose (R01401, EC 3.2.2.9). Catalysed by adenosylhomocysteine nucleosidase: mtn (SMWW4_v1c07730).
(5) 5-Methylthio-D-ribose => S-Methyl-5-thio-D-ribose 1-phosphate. ATP + 5-Methylthio-D-ribose <=> ADP + S-Methyl-5-thio-D-ribose 1-phosphate (R04143, EC 2.7.1.100). Catalysed by 5-methylthioribose kinase: SMWW4_v1c08720.
Alternative to steps 4-5: 5'-Methylthioadenosine => S-Methyl-5-thio-D-ribose 1-phosphate. 5'-Methylthioadenosine + Orthophosphate <=> Adenine + S-Methyl-5-thio-D-ribose 1-phosphate (R01402, EC 2.4.2.28). Catalysed by purine-nucleoside/S-methyl-5'-thioadenosine phosphorylase / adenosine deaminase: SMWW4_v1c08500.
(6) S-Methyl-5-thio-D-ribose 1-phosphate <=> S-Methyl-5-thio-D-ribulose 1-phosphate (R04420, EC 5.3.1.23). Catalysed by methylthioribose-1-phosphate isomerase: SMWW4_v1c08710.
(7) S-Methyl-5-thio-D-ribulose 1-phosphate => 2,3-Diketo-5-methylthiopentyl-1-phosphate. S-Methyl-5-thio-D-ribulose 1-phosphate <=> 2,3-Diketo-5-methylthiopentyl-1-phosphate + H2O (R07392, EC 4.2.1.109). Catalysed by methylthioribulose-1-phosphate dehydratase: SMWW4_v1c08680.
(8) 2,3-Diketo-5-methylthiopentyl-1-phosphate => 2-Hydroxy-3-keto-5-methylthiopentenyl-1-phosphate. Reaction R07393. No gene is listed for this step.
(9) 2-Hydroxy-3-keto-5-methylthiopentenyl-1-phosphate => 1,2-Dihydroxy-5-(methylthio)pent-1-en-3-one. Reaction R07394. No gene is listed for this step.
Alternative to steps 8-9: 2,3-Diketo-5-methylthiopentyl-1-phosphate => 1,2-Dihydroxy-5-(methylthio)pent-1-en-3-one. 2,3-Diketo-5-methylthiopentyl-1-phosphate + H2O <=> 1,2-Dihydroxy-5-(methylthio)pent-1-en-3-one + Orthophosphate (R07395, EC 3.1.3.77). Catalysed by enolase-phosphatase E1: SMWW4_v1c08690.
(10) 1,2-Dihydroxy-5-(methylthio)pent-1-en-3-one => 4-Methylthio-2-oxobutanoic acid. 1,2-Dihydroxy-5-(methylthio)pent-1-en-3-one + Oxygen <=> 4-Methylthio-2-oxobutanoic acid + Formate (R07364, EC 1.13.11.54). Catalysed by 1,2-dihydroxy-3-keto-5-methylthiopentene dioxygenase: SMWW4_v1c08700.
(11) 4-Methylthio-2-oxobutanoic acid => L-Methionine. 4-Methylthio-2-oxobutanoic acid + L-Glutamate <=> L-Methionine + 2-Oxoglutarate (R07396, EC 2.6.1.57). Catalysed by aromatic-amino-acid transaminase: SMWW4_v1c31080, tyrB (SMWW4_v1c44140).

Reaction sequence 2 (genes listed for only part of it)
(1) L-Aspartate => 4-Phospho-L-aspartate. ATP + L-Aspartate <=> ADP + 4-Phospho-L-aspartate (R00480, EC 2.7.2.4). Catalysed by aspartate kinase: lysC (SMWW4_v1c44470); bifunctional aspartokinase / homoserine dehydrogenase 1: thrA (SMWW4_v1c06750); bifunctional aspartokinase / homoserine dehydrogenase 2: metL (SMWW4_v1c47160).
(2) 4-Phospho-L-aspartate => L-Aspartate 4-semialdehyde. L-Aspartate 4-semialdehyde + Orthophosphate + NADP+ <=> 4-Phospho-L-aspartate + NADPH + H+ (R02291, EC 1.2.1.11). Catalysed by aspartate-semialdehyde dehydrogenase: asd (SMWW4_v1c45990).
(3) L-Aspartate 4-semialdehyde <=> L-Homoserine. L-Homoserine + NAD+ <=> L-Aspartate 4-semialdehyde + NADH + H+ (R01773, EC 1.1.1.3). Catalysed by bifunctional aspartokinase / homoserine dehydrogenase 1: thrA; bifunctional aspartokinase / homoserine dehydrogenase 2: metL. Alternatively: L-Homoserine + NADP+ <=> L-Aspartate 4-semialdehyde + NADPH + H+ (R01775, EC 1.1.1.3). Catalysed by bifunctional aspartokinase / homoserine dehydrogenase 1: thrA; bifunctional aspartokinase / homoserine dehydrogenase 2: metL.
(4) L-Homoserine <=> O-Succinyl-L-homoserine. Succinyl-CoA + L-Homoserine <=> CoA + O-Succinyl-L-homoserine (R01777, EC 2.3.1.46). Catalysed by homoserine O-succinyltransferase/O-acetyltransferase: metA (SMWW4_v1c44670).
(5) O-Succinyl-L-homoserine => L-Cystathionine. O-Succinyl-L-homoserine + L-Cysteine <=> L-Cystathionine + Succinate (R03260, EC 2.5.1.48). Catalysed by cystathionine gamma-synthase: metB (SMWW4_v1c47170).
(6) From the product of step 3: L-Homoserine => O-Phospho-L-homoserine. ATP + L-Homoserine <=> ADP + O-Phospho-L-homoserine (R01771, EC 2.7.1.39). Catalysed by homoserine kinase: thrB (SMWW4_v1c06760).
(7) O-Phospho-L-homoserine => L-Cystathionine. Reaction R13363. No gene is listed for this step.
(8) L-Cystathionine => L-Homocysteine. L-Cystathionine + H2O <=> L-Homocysteine + Ammonia + Pyruvate (R01286, EC 4.4.1.13). Catalysed by cysteine-S-conjugate beta-lyase: metC (SMWW4_v1c41750); cysteine-S-conjugate beta-lyase: malY (SMWW4_v1c22800), SMWW4_v1c28050, SMWW4_v1c45170.
(9) L-Homocysteine => L-Methionine. 5-Methyltetrahydrofolate + L-Homocysteine <=> Tetrahydrofolate + L-Methionine (R00946, EC 2.1.1.13). Catalysed by 5-methyltetrahydrofolate--homocysteine methyltransferase: metH (SMWW4_v1c44580). Alternatively: 5-Methyltetrahydropteroyltri-L-glutamate + L-Homocysteine <=> Tetrahydropteroyltri-L-glutamate + L-Methionine (R04405, EC 2.1.1.14). Catalysed by 5-methyltetrahydropteroyltriglutamate--homocysteine methyltransferase: metE (SMWW4_v1c02440), SMWW4_v1c40430.

Reaction sequence 3
(1) L-Serine <=> O-Acetyl-L-serine. L-Serine + Acetyl-CoA <=> O-Acetyl-L-serine + CoA (R00586, EC 2.3.1.30). Catalysed by serine O-acetyltransferase: cysE (SMWW4_v1c47460).
(2) O-Acetyl-L-serine + Hydrogen sulfide => L-Cysteine. O-Acetyl-L-serine + Hydrogen sulfide <=> L-Cysteine + Acetate (R00897, EC 2.5.1.47). Catalysed by cysteine synthase: SMWW4_v1c10480, cysK (SMWW4_v1c35580).

Reaction sequence 4
(1) L-Serine + L-Homocysteine => L-Cystathionine. L-Serine + L-Homocysteine <=> L-Cystathionine + H2O (R01290, EC 4.2.1.22). Catalysed by cystathionine beta-synthase: SMWW4_v1c16120.
(2) L-Cystathionine <=> L-Cysteine. L-Cystathionine + H2O <=> L-Cysteine + Ammonia + 2-Oxobutanoate (R01001, EC 4.4.1.1). Catalysed by cystathionine gamma-lyase: SMWW4_v1c16110.

Reaction sequence 5 (genes listed for only part of it)
(1) L-Methionine => S-Adenosyl-L-methionine. Reaction R00177 (metK), as in step 1 of reaction sequence 1.
(2) S-Adenosyl-L-methionine => S-Adenosyl-L-homocysteine. Reaction R10404. No gene is listed for this step.
(3) S-Adenosyl-L-homocysteine => S-Ribosyl-L-homocysteine. S-Adenosyl-L-homocysteine + H2O <=> S-Ribosyl-L-homocysteine + Adenine (R00194, EC 3.2.2.9). Catalysed by adenosylhomocysteine nucleosidase: mtn.
(4) S-Ribosyl-L-homocysteine => L-Homocysteine. S-Ribosyl-L-homocysteine <=> (S)-4,5-Dihydroxypentane-2,3-dione + L-Homocysteine (R01291, EC 4.4.1.21). Catalysed by S-ribosylhomocysteine lyase: luxS (SMWW4_v1c08320).
(5) L-Homocysteine => L-Cystathionine. Reaction R10305. No gene is listed for this step.
(6) L-Cystathionine <=> L-Cysteine. Reaction R01001 (SMWW4_v1c16110), as in step 2 of reaction sequence 4.

Further reactions
S-Adenosyl-L-homocysteine => L-Homocysteine. S-Adenosyl-L-homocysteine + H2O <=> Adenosine + L-Homocysteine (R00192, EC 3.13.2.1). Catalysed by adenosylhomocysteinase: SMWW4_v1c13240.
L-Methionine => Methanethiol. L-Methionine + H2O <=> Methanethiol + Ammonia + 2-Oxobutanoate (R00654, EC 4.4.1.11). Catalysed by methionine-gamma-lyase: SMWW4_v1c07850.
1,2-Dihydroxy-5-(methylthio)pent-1-en-3-one => 3-(Methylthio)propanoate. 1,2-Dihydroxy-5-(methylthio)pent-1-en-3-one + Oxygen <=> 3-(Methylthio)propanoate + Formate + CO (R07363, EC 1.13.11.53). Catalysed by 1,2-dihydroxy-3-keto-5-methylthiopentene dioxygenase: SMWW4_v1c08700.
L-Homocysteine => L-Methionine. S-Methyl-L-methionine + L-Homocysteine <=> 2 L-Methionine (R11063, EC 2.1.1.10). Catalysed by homocysteine S-methyltransferase: mmuM (SMWW4_v1c35820).
L-Homoserine => O-Acetyl-L-homoserine. Acetyl-CoA + L-Homoserine <=> CoA + O-Acetyl-L-homoserine (R01776, EC 2.3.1.31). Catalysed by homoserine O-succinyltransferase/O-acetyltransferase: metA.
O-Acetyl-L-homoserine => L-Homocysteine. O-Acetyl-L-homoserine + Thiosulfate + Thioredoxin + H+ <=> L-Homocysteine + Sulfite + Thioredoxin disulfide + Acetate (R02026). Catalysed by cystathionine gamma-synthase: metB.
O-Acetyl-L-homoserine => L-Cystathionine. O-Acetyl-L-homoserine + L-Cysteine <=> L-Cystathionine + Acetate (R03217, EC 2.5.1.48). Catalysed by cystathionine gamma-synthase: metB.
O-Succinyl-L-homoserine => 2-Oxobutanoate. O-Succinyl-L-homoserine + H2O <=> 2-Oxobutanoate + Succinate + Ammonia (R00999, EC 2.5.1.48). Catalysed by cystathionine gamma-synthase: metB.
2-Oxobutanoate <=> (S)-2-Aminobutanoate. (S)-2-Aminobutanoate + 2-Oxoglutarate <=> 2-Oxobutanoate + L-Glutamate (R10991, EC 2.6.1.42). Catalysed by branched-chain amino acid aminotransferase: ilvE (SMWW4_v1c46920).
(S)-2-Aminobutanoate => gamma-L-Glutamyl-L-2-aminobutyrate. ATP + L-Glutamate + (S)-2-Aminobutanoate <=> ADP + Orthophosphate + gamma-L-Glutamyl-L-2-aminobutyrate (R10993, EC 6.3.2.2). Catalysed by glutamate---cysteine ligase: gshA (SMWW4_v1c08310).
gamma-L-Glutamyl-L-2-aminobutyrate => Ophthalmate. ATP + gamma-L-Glutamyl-L-2-aminobutyrate + Glycine <=> ADP + Orthophosphate + Ophthalmate (R10994, EC 6.3.2.3). Catalysed by glutathione synthase: gshB (SMWW4_v1c41290).
O-Succinyl-L-homoserine => L-Homocysteine. O-Succinyl-L-homoserine + Hydrogen sulfide <=> L-Homocysteine + Succinate (R01288, EC 2.5.1.48). Catalysed by cystathionine gamma-synthase: metB.
L-Cysteine <=> Pyruvate. L-Cysteine + H2O <=> Hydrogen sulfide + Pyruvate + Ammonia (R00782, EC 4.4.1.1, 4.4.1.13). Catalysed by cystathionine gamma-lyase: SMWW4_v1c16110; cysteine-S-conjugate beta-lyase: metC; cysteine-S-conjugate beta-lyase: malY, SMWW4_v1c28050, SMWW4_v1c45170.
3-Sulfino-L-alanine => 3-Sulfinylpyruvate. 3-Sulfino-L-alanine + 2-Oxoglutarate <=> 3-Sulfinylpyruvate + L-Glutamate (R02619, EC 2.6.1.1). Catalysed by aspartate aminotransferase: aspC (SMWW4_v1c17120).
Mercaptopyruvate => Pyruvate. Mercaptopyruvate + Thioredoxin <=> Hydrogen sulfide + Pyruvate + Thioredoxin disulfide (R03105, EC 2.8.1.2). Catalysed by thiosulfate/3-mercaptopyruvate sulfurtransferase: sseA (SMWW4_v1c14050).
L-Cysteine <=> Mercaptopyruvate. L-Cysteine + 2-Oxoglutarate <=> Mercaptopyruvate + Glutamate (R00896, EC 2.6.1.1). Catalysed by aspartate aminotransferase: aspC.
L-Cysteate <=> 3-Sulfopyruvate. L-Cysteate + 2-Oxoglutarate <=> 3-Sulfopyruvate + L-Glutamate (R02433, EC 2.6.1.1). Catalysed by aspartate aminotransferase: aspC.
L-Cysteine <=> D-Cysteine (R00903, EC 5.1.1.10). Catalysed by amino-acid racemase: SMWW4_v1c35300.
D-Cysteine => Pyruvate. D-Cysteine + H2O <=> Hydrogen sulfide + Ammonia + Pyruvate (R01874, EC 4.4.1.15). Catalysed by D-cysteine desulfhydrase: dcyD (SMWW4_v1c29360).
L-Cystine => Thiocysteine. L-Cystine + H2O <=> Pyruvate + Ammonia + Thiocysteine (R02408, EC 4.4.1.1, 4.4.1.13). Catalysed by cystathionine gamma-lyase: SMWW4_v1c16110; cysteine-S-conjugate beta-lyase: metC; cysteine-S-conjugate beta-lyase: malY, SMWW4_v1c28050, SMWW4_v1c45170.
L-Serine => Dehydroalanine. L-Serine <=> Dehydroalanine + H2O (R00590, EC 4.3.1.17). Catalysed by L-serine dehydratase: SMWW4_v1c16260, SMWW4_v1c28280.
O-Phospho-L-serine <=> 3-Phosphonooxypyruvate. O-Phospho-L-serine + 2-Oxoglutarate <=> 3-Phosphonooxypyruvate + L-Glutamate (R04173, EC 2.6.1.52). Catalysed by phosphoserine aminotransferase: serC (SMWW4_v1c16890).
3-Phosphonooxypyruvate <=> 3-Phospho-D-glycerate. 3-Phospho-D-glycerate + NAD+ <=> 3-Phosphonooxypyruvate + NADH + H+ (R01513, EC 1.1.1.95). Catalysed by D-3-phosphoglycerate dehydrogenase / 2-oxoglutarate reductase: serA (SMWW4_v1c40350).
O-Phospho-L-serine => L-Cysteine. O-Phospho-L-serine + Hydrogen sulfide <=> L-Cysteine + Orthophosphate (R07274, EC 2.5.1.47). Catalysed by cysteine synthase: SMWW4_v1c10480, cysK.
O-Acetyl-L-serine => S-Sulfo-L-cysteine. O-Acetyl-L-serine + Thiosulfate <=> S-Sulfo-L-cysteine + Acetate (R03132, EC 2.5.1.144). Catalysed by S-sulfo-L-cysteine synthase (O-acetyl-L-serine-dependent): cysM (SMWW4_v1c35640).
L-Methionine S-oxide => L-Methionine. L-Methionine + Thioredoxin disulfide + H2O <=> L-Methionine S-oxide + Thioredoxin (R02025, EC 1.8.4.14). Catalysed by L-methionine (R)-S-oxide reductase: msrC (SMWW4_v1c21290).
(2R)-3-Sulfolactate <=> 3-Sulfopyruvate. (2R)-3-Sulfolactate + NAD+ <=> 3-Sulfopyruvate + NADH + H+ (R07136, EC 1.1.1.37). Catalysed by malate dehydrogenase: mdh (SMWW4_v1c04110), SMWW4_v1c43820.

Compounds on the reference map, across all species
S-Adenosyl-L-methionine; S-Adenosyl-L-homocysteine; Pyruvate; L-Alanine; L-Aspartate; Glutathione; Sulfate; L-Serine; L-Methionine; Sulfite; L-Cysteine; 2-Oxobutanoate; L-Homocysteine; 5'-Methylthioadenosine; 3-Phospho-D-glycerate; L-Homoserine; Hydrogen sulfide; Methanethiol; L-Aspartate 4-semialdehyde; L-Cystine; L-Cysteate; 3-Sulfino-L-alanine; D-Cysteine; Mercaptopyruvate; O-Acetyl-L-serine; O-Phospho-L-serine; O-Acetyl-L-homoserine; O-Phospho-L-homoserine; O-Succinyl-L-homoserine; S-Adenosylmethioninamine; 4-Methylthio-2-oxobutanoic acid; 1-Aminocyclopropane-1-carboxylate; L-Homocystine; Thiocysteine; Dehydroalanine; L-Cystathionine; (S)-2-Aminobutanoate; L-Methionine S-oxide; 4-Phospho-L-aspartate; 5-Methylthio-D-ribose; N-Formylmethionine; 3-Phosphonooxypyruvate; S-Inosyl-L-homocysteine; S-Ribosyl-L-homocysteine; S-Methyl-5-thio-D-ribose 1-phosphate; S-Methyl-5-thio-D-ribulose 1-phosphate; Nicotianamine; Aminoacyl-L-methionine; S-Glutathionyl-L-cysteine; 3-Sulfinylpyruvate; 3-Sulfopyruvate; 3-Mercaptolactate; S-Sulfo-L-cysteine; Ethylene; 3-(Methylthio)propanoate; Sulfur dioxide; 1-Deoxy-D-xylulose 5-phosphate; HSO3-; (S)-3-Sulfolactate; (2R)-3-Sulfolactate; 1,2-Dihydroxy-5-(methylthio)pent-1-en-3-one; 2,3-Diketo-5-methylthiopentyl-1-phosphate; 2-Hydroxy-3-keto-5-methylthiopentenyl-1-phosphate; N-Acyl-L-homoserine lactone; 5'-S-Methyl-5'-thioinosine; gamma-L-Glutamyl-L-2-aminobutyrate; Ophthalmate; S-Methyl-1-thio-D-xylulose 5-phosphate

This pathway is Cysteine and methionine metabolism - Serratia marcescens WW4.
KEGG pathway smw00270
Class: Metabolism > Amino acid metabolism

Cysteine and methionine are sulfur-containing amino acids. Cysteine is synthesized from serine through different pathways in different organism groups. In bacteria and plants, cysteine is converted from serine (via acetylserine) by transfer of hydrogen sulfide. In animals, methionine-derived homocysteine is used as sulfur source and its condensation product with serine (cystathionine) is converted to cysteine. Cysteine is metabolized to pyruvate in multiple routes. Methionine is an essential amino acid, which animals cannot synthesize. In bacteria and plants, methionine is synthesized from aspartate. S-Adenosylmethionine (SAM), synthesized from methionine and ATP, is a methyl group donor in many important transfer reactions including DNA methylation for regulation of gene expression. SAM may also be used to regenerate methionine in the methionine salvage pathway.

Modules complete in this genome
Cysteine biosynthesis, serine => cysteine (M00021)
Methionine salvage pathway (M00034)
Cysteine biosynthesis, homocysteine + serine => cysteine (M00338)
Methionine biosynthesis, aspartate => homoserine => methionine (M00017)

Related pathways
Glycolysis / Gluconeogenesis; Alanine, aspartate and glutamate metabolism; Glycine, serine and threonine metabolism; Valine, leucine and isoleucine biosynthesis; Taurine and hypotaurine metabolism; Glutathione metabolism; Pyruvate metabolism; Propanoate metabolism; Pantothenate and CoA biosynthesis; Terpenoid backbone biosynthesis; Sulfur metabolism
